A KEGG organism pathway
Organism: Mycobacterium kiyosense (Prokaryotes > Bacteria > Actinomycetota > Mycobacterium)
Derived from the reference map by orthology, which does not show that the pathway is active here.
Only part of this genome's gene assignments is listed here.

Reactions
Homogentisate => 4-Maleylacetoacetate. Homogentisate + Oxygen <=> 4-Maleylacetoacetate (R02519, EC 1.13.11.5). Catalysed by homogentisate 1,2-dioxygenase: hmgA_1 (IWGMT90018_15310), hmgA_2 (IWGMT90018_44930).
Acrylamide => Acrylic acid. Acrylic acid + Ammonia <=> Acrylamide + H2O (R05551, EC 3.5.1.4). Catalysed by amidase: IWGMT90018_01620, IWGMT90018_09310, amiA2 (IWGMT90018_21270), amiB2 (IWGMT90018_47890).
Phenylacetaldehyde => Phenylacetic acid. Phenylacetaldehyde + NAD+ + H2O <=> Phenylacetic acid + NADH + H+ (R02536, EC 1.2.1.39). Catalysed by phenylacetaldehyde dehydrogenase: IWGMT90018_02560.
2-Phenylacetamide => Phenylacetic acid. 2-Phenylacetamide + H2O <=> Phenylacetic acid + Ammonia (R02540, EC 3.5.1.4). Catalysed by amidase: IWGMT90018_01620, IWGMT90018_09310, amiA2, amiB2.

This pathway is Styrene degradation - Mycobacterium kiyosense.
KEGG pathway mky00643
Class: Metabolism > Xenobiotics biodegradation and metabolism
